LPS lipid A biosynthesis in Thermotalea metallivorans

Class: Bacterial outer membrane biogenesis. Proteins placed by automatic annotation (unreviewed entries).

Member: glucosamine-1-phosphate N-acetyltransferase (EC 2.3.1.157); UDP-N-acetylglucosamine diphosphorylase (EC 2.7.7.23). Genes: glmU (AN619_08970, A0A140L7P7)
  alpha-D-glucosamine 1-phosphate + acetyl-CoA = N-acetyl-alpha-D-glucosamine 1-phosphate + CoA + H(+) [RHEA:13725]
  N-acetyl-alpha-D-glucosamine 1-phosphate + UTP + H(+) = UDP-N-acetyl-alpha-D-glucosamine + diphosphate [RHEA:13509]
